Complex: Predicted complex DNAI3-GORASP1-GUCD1-SLX4IP
Organism: Homo sapiens
Complex Portal accession: CPX-19371

Components:
- SLX4IP (Protein SLX4IP, UniProt Q5VYV7)
- DNAI3 (Dynein axonemal intermediate chain 3, UniProt Q8IWG1)
- GUCD1 (Protein GUCD1, UniProt Q96NT3)
- GORASP1 (Golgi reassembly-stacking protein 1, UniProt Q9BQQ3)

hu.MAP: huMAP3_14356.1
Evidence: machine learning method evidence used in automatic assertion (ECO:0008004)